A KEGG organism pathway
Organism: Paroceanicella profunda (Prokaryotes > Bacteria > Alphaproteobacteria > Paroceanicella)
Derived from the reference map by orthology, which does not show that the pathway is active here.

Reactions:
- 1D-myo-Inositol 3-phosphate => myo-Inositol. 1D-myo-Inositol 3-phosphate + H2O <=> myo-Inositol + Orthophosphate (R01187, EC 3.1.3.25). Catalysed by myo-inositol-1(or 4)-monophosphatase: FDP22_03500, FDP22_09040.
- Inositol 1-phosphate => myo-Inositol. Inositol 1-phosphate + H2O <=> myo-Inositol + Orthophosphate (R01185, EC 3.1.3.25). Catalysed by myo-inositol-1(or 4)-monophosphatase: FDP22_03500, FDP22_09040.
- 3-Oxopropanoate => Acetyl-CoA. 3-Oxopropanoate + CoA + NAD+ <=> Acetyl-CoA + CO2 + NADH + H+ (R00705, EC 1.2.1.18, 1.2.1.27). Catalysed by malonate-semialdehyde dehydrogenase (acetylating) / methylmalonate-semialdehyde dehydrogenase: FDP22_01160.
- 3-Oxopropanoate => Acetyl-CoA. 3-Oxopropanoate + CoA + NADP+ <=> Acetyl-CoA + CO2 + NADPH + H+ (R00706, EC 1.2.1.18). Catalysed by malonate-semialdehyde dehydrogenase (acetylating) / methylmalonate-semialdehyde dehydrogenase: FDP22_01160.
- Glycerone phosphate => D-Glyceraldehyde 3-phosphate. D-Glyceraldehyde 3-phosphate <=> Glycerone phosphate (R01015, EC 5.3.1.1). Catalysed by triosephosphate isomerase (TIM): FDP22_16675.
- myo-Inositol 4-phosphate => myo-Inositol. myo-Inositol 4-phosphate + H2O <=> myo-Inositol + Orthophosphate (R01186, EC 3.1.3.25). Catalysed by myo-inositol-1(or 4)-monophosphatase: FDP22_03500, FDP22_09040.

Name of this pathway: Inositol phosphate metabolism - Paroceanicella profunda
KEGG pathway ppru00562
Class: Metabolism > Carbohydrate metabolism
